Lysine metabolism in Paraburkholderia fungorum
Subsystem of Paraburkholderia_fungorum_MAG_04_testmultiplegenomes (TheMEMOLab/SalmonMicrobialGenomeAtlas_SMGA), a genome-scale metabolic model of Paraburkholderia fungorum. It holds 12 reactions and 21 genes.

1. 2-Aminoadipate Transaminase, Irreversible
   L-2-aminoadipate(1-) + 2-Oxoglutarate ⇌ 2-oxoadipate(2-) + L-glutamate  (cytosol)
   Genes: Paraburkholderia_fungorum_MAG_04__testmultiplegenomes.RAST.CDS.6255

2. succinyldiaminopimelate transaminase, EC 2.6.1.17
   2-Oxoglutarate + N-Succinyl-LL-2,6-diaminoheptanedioate ⇌ L-glutamate + N-Succinyl-2-L-amino-6-oxoheptanedioate  (cytosol)
   Genes: Paraburkholderia_fungorum_MAG_04__testmultiplegenomes.RAST.CDS.7521

3. dihydrodipicolinate synthase
   L-Aspartate 4-semialdehyde + Pyruvate → 2,3-Dihydrodipicolinate + 2 H2O + H+  (cytosol)
   Genes: (Paraburkholderia_fungorum_MAG_04__testmultiplegenomes.RAST.CDS.8926 or Paraburkholderia_fungorum_MAG_04__testmultiplegenomes.RAST.CDS.2113) or Paraburkholderia_fungorum_MAG_04__testmultiplegenomes.RAST.CDS.1343 or (Paraburkholderia_fungorum_MAG_04__testmultiplegenomes.RAST.CDS.8887 or Paraburkholderia_fungorum_MAG_04__testmultiplegenomes.RAST.CDS.756 or Paraburkholderia_fungorum_MAG_04__testmultiplegenomes.RAST.CDS.6574 or Paraburkholderia_fungorum_MAG_04__testmultiplegenomes.RAST.CDS.8380) or Paraburkholderia_fungorum_MAG_04__testmultiplegenomes.RAST.CDS.9428

4. dihydrodipicolinate reductase (NADPH), EC 1.3.1.26
   2,3-Dihydrodipicolinate + H+ + NADPH → NADP+ + 2,3,4,5-Tetrahydrodipicolinate  (cytosol)
   Genes: Paraburkholderia_fungorum_MAG_04__testmultiplegenomes.RAST.CDS.6002

5. 2,3,4,5-Tetrahydrodipicolinate:NAD+ oxidoreductase
   NAD+ + 2,3,4,5-Tetrahydrodipicolinate ⇌ 2,3-Dihydrodipicolinate + H+ + NADH  (cytosol)
   Genes: Paraburkholderia_fungorum_MAG_04__testmultiplegenomes.RAST.CDS.6002

6. tetrahydrodipicolinate succinylase, EC 2.3.1.117
   H2O + Succinyl-CoA + 2,3,4,5-Tetrahydrodipicolinate → CoA + N-Succinyl-2-L-amino-6-oxoheptanedioate  (cytosol)
   Genes: Paraburkholderia_fungorum_MAG_04__testmultiplegenomes.RAST.CDS.7520

7. L-2-Amino-6-oxopimelate conversion to 2,3,4,5-Tetrahydrodipicolinate (spontaneous)
   L-2-Amino-6-oxopimelate → H2O + H+ + 2,3,4,5-Tetrahydrodipicolinate  (cytosol)

8. glutarate-semialdehyde:NAD+ oxidoreductase, EC 1.2.1.20
   H2O + NAD+ + 5-Oxopentanoate ⇌ Glutarate + 2 H+ + NADH  (cytosol)
   Genes: Paraburkholderia_fungorum_MAG_04__testmultiplegenomes.RAST.CDS.222

9. succinyl-diaminopimelate desuccinylase, EC 3.5.1.18
   H2O + N-Succinyl-LL-2,6-diaminoheptanedioate → LL-2,6-Diaminoheptanedioate + Succinate  (cytosol)
   Genes: Paraburkholderia_fungorum_MAG_04__testmultiplegenomes.RAST.CDS.8192 or Paraburkholderia_fungorum_MAG_04__testmultiplegenomes.RAST.CDS.7518

10. diaminopimelate epimerase, EC 5.1.1.7
   LL-2,6-Diaminoheptanedioate ⇌ meso-2,6-Diaminoheptanedioate  (cytosol)
   Genes: Paraburkholderia_fungorum_MAG_04__testmultiplegenomes.RAST.CDS.354

11. diaminopimelate decarboxylase, EC 4.1.1.20
   meso-2,6-Diaminoheptanedioate + H+ → CO2 + L-lysine  (cytosol)
   Genes: Paraburkholderia_fungorum_MAG_04__testmultiplegenomes.RAST.CDS.8318 or Paraburkholderia_fungorum_MAG_04__testmultiplegenomes.RAST.CDS.4245 or Paraburkholderia_fungorum_MAG_04__testmultiplegenomes.RAST.CDS.1985 or Paraburkholderia_fungorum_MAG_04__testmultiplegenomes.RAST.CDS.7007

12. lysine decarboxylase, EC 4.1.1.18
   H+ + L-lysine → 1,5-Diaminopentane + CO2  (cytosol)
   Genes: Paraburkholderia_fungorum_MAG_04__testmultiplegenomes.RAST.CDS.2908